DNA damage response > nonhomologous end-joining (NHEJ) repair > LIG4-XRCC4 ligase complex > component XRCC4
Amborella trichopoda, MapMan bin assignment (PLAZA 5.0)

Identifier: 14.4.3.2
Parent bin: DNA damage response > nonhomologous end-joining (NHEJ) repair > LIG4-XRCC4 ligase complex

Genes assigned to this bin (1):
- ATR0824G049
